L-arginine degradation via ADI pathway in Pseudomonas alkylphenolica

Class: Amino-acid degradation. Proteins placed by automatic annotation (unreviewed entries).

Sub-pathway: carbamoyl phosphate from L-arginine
Step 1 of 2: arginine deiminase (EC 3.5.3.6). Genes: arcA (GPJ81_21280, A0A6I6HB08)
  L-arginine + H2O = L-citrulline + NH4(+) [RHEA:19597]
